7,8-dihydroneopterin triphosphate biosynthesis in Sediminibacillus halophilus

Class: Cofactor biosynthesis. Proteins placed by automatic annotation (unreviewed entries).

Sub-pathway: 7,8-dihydroneopterin triphosphate from GTP
Step 1 of 1: GTP cyclohydrolase I (EC 3.5.4.16). Genes: folE2 (SAMN05216244_0486, A0A1G9M8V9)
  GTP + H2O = 7,8-dihydroneopterin 3'-triphosphate + formate + H(+) [RHEA:17473]
